Trehalose biosynthesis in Corallococcus interemptor

Class: Glycan biosynthesis. Proteins placed by automatic annotation (unreviewed entries).

Other members. Genes: treZ (D7X96_18760, A0A3A8QX90)
